MapMan bin: Coenzyme metabolism > tetrapyrrol biosynthesis > uroporphyrinogen III formation > porphobilinogen deaminase
Species: Secale cereale
Database: MapMan bin assignment (PLAZA 5.0)
Identifier: 7.12.2.2
Parent bin: Coenzyme metabolism > tetrapyrrol biosynthesis > uroporphyrinogen III formation

Genes assigned to this bin (3):
- GWHGASIY043854
- GWHGASIY031356
- GWHGASIY031354
